GMP biosynthesis in Neorhizobium lilium

Class: Purine metabolism. Proteins placed by automatic annotation (unreviewed entries).

Sub-pathway: GMP from XMP (L-Gln route)
Step 1 of 1: GMP synthase (glutamine-hydrolyzing) (EC 6.3.5.2). Genes: guaA (EPK99_13835, A0A444LEY1)
  XMP + L-glutamine + ATP + H2O = GMP + L-glutamate + AMP + diphosphate + 2 H(+) [RHEA:11680]
